Threonine and Lysine Metabolism in Aestuariibacter salexigens DSM 15300
Subsystem of EMBL GEMs Aestuariibacter salexigens DSM 15300, a genome-scale metabolic model of Aestuariibacter salexigens DSM 15300. It holds 14 reactions and 21 genes.
The model file names no subsystems; reactions are grouped by the subsystem or pathway that their identifiers have in BiGG, VMH, KEGG or MetaCyc, so a group may be only a fragment of its pathway.

1. Aspartate kinase (ASPK), EC 2.7.2.4
   L-Aspartate + ATP ⇌ 4-Phospho-L-aspartate + ADP  (cytosol)
   Genes: WP_026377464.1 or WP_026377526.1

2. Aspartate-semialdehyde dehydrogenase (ASAD), EC 1.2.1.11
   L-Aspartate 4-semialdehyde + Nicotinamide adenine dinucleotide phosphate + Phosphate ⇌ 4-Phospho-L-aspartate + H+ + Nicotinamide adenine dinucleotide phosphate - reduced  (cytosol)
   Genes: WP_026374698.1

3. L-allo-threonine dehydrogenase (ATHRDHr), EC 1.1.1.381
   L-Allo-threonine + Nicotinamide adenine dinucleotide phosphate ⇌ L-2-Amino-3-oxobutanoate + H+ + Nicotinamide adenine dinucleotide phosphate - reduced  (cytosol)
   Genes: WP_026375895.1 or WP_084407250.1

4. Homoserine dehydrogenase (NADPH) (HSDy), EC 1.1.1.3
   L-Homoserine + Nicotinamide adenine dinucleotide phosphate ⇌ L-Aspartate 4-semialdehyde + H+ + Nicotinamide adenine dinucleotide phosphate - reduced  (cytosol)
   Genes: WP_026377464.1

5. Dihydrodipicolinate synthase (DHDPS)
   L-Aspartate 4-semialdehyde + Pyruvate → 2,3-Dihydrodipicolinate + H+ + 2 H2O  (cytosol)
   Genes: WP_026374977.1 or WP_026375608.1 or WP_026376162.1

6. Dihydrodipicolinate reductase (NADPH) (DHDPRy), EC 1.3.1.26
   2,3-Dihydrodipicolinate + H+ + Nicotinamide adenine dinucleotide phosphate - reduced → Nicotinamide adenine dinucleotide phosphate + 2,3,4,5-Tetrahydrodipicolinate  (cytosol)
   Genes: WP_026374607.1

7. Tetrahydrodipicolinate succinylase (THDPS), EC 2.3.1.117
   H2O + Succinyl-CoA + 2,3,4,5-Tetrahydrodipicolinate → Coenzyme A + N-Succinyl-2-L-amino-6-oxoheptanedioate  (cytosol)
   Genes: WP_026374783.1 or WP_026375691.1 or WP_084407408.1

8. Succinyldiaminopimelate transaminase (SDPTA), EC 2.6.1.17
   2-Oxoglutarate + N-Succinyl-LL-2,6-diaminoheptanedioate ⇌ L-Glutamate + N-Succinyl-2-L-amino-6-oxoheptanedioate  (cytosol)
   Genes: WP_026376897.1

9. Homoserine kinase (HSK), EC 2.7.1.39
   ATP + L-Homoserine → ADP + H+ + O-Phospho-L-homoserine  (cytosol)
   Genes: WP_026377463.1 or WP_026377513.1

10. Threonine synthase (THRS), EC 4.2.3.1
   H2O + O-Phospho-L-homoserine → Phosphate + L-Threonine  (cytosol)
   Genes: WP_026377462.1 or WP_084407279.1

11. Succinyl-diaminopimelate desuccinylase (SDPDS), EC 3.5.1.18
   H2O + N-Succinyl-LL-2,6-diaminoheptanedioate → LL-2,6-Diaminoheptanedioate + Succinate  (cytosol)
   Genes: WP_026374664.1

12. Diaminopimelate epimerase (DAPE), EC 5.1.1.7
   LL-2,6-Diaminoheptanedioate ⇌ Meso-2,6-Diaminoheptanedioate  (cytosol)
   Genes: WP_026376603.1

13. Diaminopimelate decarboxylase (DAPDC), EC 4.1.1.20
   Meso-2,6-Diaminoheptanedioate + H+ → CO2 + L-Lysine  (cytosol)
   Genes: WP_026376604.1

14. Lysine decarboxylase (LYSDC), EC 4.1.1.18
   H+ + L-Lysine → 1,5-Diaminopentane + CO2  (cytosol)
   Genes: WP_026374773.1